Phytoene biosynthesis in Arthrobacter yangruifuii

Class: Carotenoid biosynthesis. Proteins placed by automatic annotation (unreviewed entries).

Other members. Genes: GD627_04155 (A0A5N6MT32)
